Organism: Spirodela polyrhiza
Source: MapMan bin assignment (PLAZA 5.0)

Genes assigned to this bin (1):
- Spipo4G0063400

MapMan bin: Amino acid metabolism > biosynthesis > shikimate family > shikimate pathway > chorismate synthase
Identifier: 4.1.5.1.6
Parent bin: Amino acid metabolism > biosynthesis > shikimate family > shikimate pathway
